EMBL GEMs Thermus thermophilus HB8: Coenzymes and prosthetic groups
Organism: Thermus thermophilus HB8
4 reactions and 3 genes.
The model file names no subsystems; reactions are grouped by the subsystem or pathway that their identifiers have in BiGG, VMH, KEGG or MetaCyc, so a group may be only a fragment of its pathway.

reaction | equation | compartment | EC | gene rule | PMID
BTS_1: Biotin synthase | Dethiobiotin + 2 Sulfur => Biotin + H+ + Hydrogen sulfide | cytosol | 2.8.1.6 | YP_143873.1 | -
UPP3MT_2: Uroporphyrinogen methyltransferase | 2 S-Adenosyl-L-methionine + Uroporphyrinogen III => 2 S-Adenosyl-L-homocysteine + 2 H+ + Dihydrosirohydrochlorin | cytosol | 2.1.1.107 | YP_143933.1 | -
SHCHD2_1: Sirohydrochlorin dehydrogenase  NAD | NAD+ + Dihydrosirohydrochlorin => H+ + NADH + Sirohydrochlorin | cytosol | 1.3.1.76 | - | -
SHCHF_2: Sirohydrochlorin ferrochetalase | Fe2+ + Sirohydrochlorin => 2 H+ + Siroheme | cytosol | 4.99.1.4 | YP_145297.1 | -

Genes: YP_143873.1, YP_145297.1, YP_143933.1